Fatty acid biosynthesis in Leptolinea tardivitalis

Class: Lipid metabolism. Proteins placed by automatic annotation (unreviewed entries).

Other members. Genes: acpP (ADM99_05930, A0A0P6WTV6)
